FMN biosynthesis in Shimia thalassica

Class: Cofactor biosynthesis. Proteins placed by automatic annotation (unreviewed entries).

Sub-pathway: FMN from riboflavin (ATP route)
Step 1 of 1: riboflavin kinase (EC 2.7.1.26); FAD synthase (EC 2.7.7.2). Genes: ribF (PH7735_00521, A0A0P1IB57)
  riboflavin + ATP = FMN + ADP + H(+) [RHEA:14357]
  FMN + ATP + H(+) = FAD + diphosphate [RHEA:17237]
